EMBL GEMs Tropicibacter naphthalenivorans DSM 19561, a genome-scale metabolic model of Tropicibacter naphthalenivorans DSM 19561: subsystems with one or two reactions
The model file names no subsystems; reactions are grouped by the subsystem or pathway that their identifiers have in BiGG, VMH, KEGG or MetaCyc, so a group may be only a fragment of its pathway.

1. 3-oxoadipyl-CoA thiolase, EC 2.3.1.174
   CoA + 3-Oxoadipyl-CoA => Acetyl-CoA + Succinyl-CoA  (cytosol)
   Genes: WP_058245843.1 or WP_058248590.1
Subsystem: Benzoate degradation

1. [acyl-carrier-protein] phosphodiesterase, EC 3.1.4.14
   Acyl carrier protein + H2O => Apoprotein + H+ + Pantetheine 4'-phosphate  (cytosol)
   Genes: WP_058248713.1
Subsystem: Vitamins & Cofactor Biosynthesis

1. Acetyl-CoA synthase (propionate), EC 6.2.1.17
   ATP + CoA + Propionate (n-C3:0) => AMP + Propanoyl-CoA + Diphosphate  (cytosol)
   Genes: WP_058245885.1 or WP_058248529.1
Subsystem: Propanoate metabolism

1. Adenylate kinase (d form)
   DAMP + DATP <=> 2 DADP  (cytosol)
   Genes: WP_058249180.1
2. Sulfate adenylyltransferase, EC 2.7.7.4
   ATP + H+ + Sulfate => Adenosine 5'-phosphosulfate + Diphosphate  (cytosol)
   Genes: WP_058245717.1
Subsystem: Nucleotides

1. Phosphoribosylaminoimidazole carboxylase  ATP dependent
   5-amino-1-(5-phospho-D-ribosyl)imidazole + ATP + CO2 + H2O => 5-amino-1-(5-phospho-D-ribosyl)imidazole-4-carboxylate + ADP + 2 H+ + Phosphate  (cytosol)
   Genes: WP_058245710.1 and WP_058245711.1
Subsystem: Purine metabolism (De novo)

1. Phosphoribosylaminoimidazole carboxylase, EC 4.1.1.21
   5-amino-1-(5-phospho-D-ribosyl)imidazole + CO2 <=> 5-amino-1-(5-phospho-D-ribosyl)imidazole-4-carboxylate + H+  (cytosol)
   Genes: WP_058245710.1 and WP_058245711.1
Subsystem: IMP Biosynthesis

1. D-alanine transaminase, EC 2.6.1.21
   2-Oxoglutarate + D-Alanine <=> D-Glutamate + Pyruvate  (cytosol)
   Genes: WP_058247368.1
Subsystem: Stickland Reaction

1. Alcohol dehydrogenase  glycerol  NADP, EC 1.1.1.72
   D-Glyceraldehyde + H+ + NADPH => Glycerol + NADP+  (cytosol)
   Genes: WP_058245880.1 or WP_058247650.1
2. D-Glyceraldehyde dehydrogenase, EC 1.2.1.3
   D-Glyceraldehyde + H2O + NAD+ => (R)-Glycerate + 2 H+ + NADH  (cytosol)
   Genes: WP_058247509.1
Subsystem: Glycerolipid metabolism

1. Alcohol dehydrogenase Propanal, EC 1.1.1.202
   H+ + NADH + Propanal <=> NAD+ + 1-Propanol  (cytosol)
   Genes: WP_058248121.1
2. Methylmalonate-semialdehyde dehydrogenase (propanol), EC 1.2.1.87
   CoA + NAD+ + Propanal <=> H+ + NADH + Propanoyl-CoA  (cytosol)
   Genes: WP_058246814.1
Subsystem: 1 2 Propanediol Catabolism

1. Adenosine 5'-phosphosulfate reductase;, EC 1.8.4.10
   Adenosine 5'-phosphosulfate + Reduced thioredoxin => AMP + 2 H+ + Sulfite + Oxidized thioredoxin  (cytosol)
   Genes: WP_058248441.1
Subsystem: Sulfur metabolism

1. Betaine-aldehyde dehydrogenase, EC 1.2.1.8
   Betaine aldehyde + H2O + NAD+ => Glycine betaine + 2 H+ + NADH  (cytosol)
   Genes: WP_058246335.1
Subsystem: Glycine, serine and threonine metabolism

1. Betaine-aldehyde dehydrogenase, EC 1.2.1.8
   Betaine aldehyde + H2O + NADP+ => Glycine betaine + 2 H+ + NADPH  (cytosol)
   Genes: WP_058246335.1
2. CHOLINE-SULFATASE-RXN, EC 3.1.6.6
   H2O + Choline sulfate => Choline + H+ + Sulfate  (cytosol)
   Genes: WP_058246334.1
Subsystem: Alternate Carbon and Nitrogen source, Amines and Polyamines Metabolism

1. Beta-glucosidase, EC 3.2.1.74
   H2O + Cellobiose => 2 D-Glucose  (cytosol)
   Genes: WP_058248689.1
2. Alpha glucosidase, EC 3.2.1.20
   H2O + Maltose => 2 D-Glucose  (cytosol)
   Genes: WP_058246806.1
Subsystem: Starch and sucrose metabolism

1. Choline dehydrogenase, EC 1.1.1.1
   Choline + NAD+ => Betaine aldehyde + H+ + NADH  (cytosol)
   Genes: WP_058246336.1
2. D amino acid oxidase, EC 1.4.3.3
   D-Alanine + H2O + O2 => Hydrogen peroxide + Ammonium + Pyruvate  (cytosol)
   Genes: WP_058246632.1
Subsystem: Other Amino Acid Metabolism

1. 1,2-Dihydroxy-1,2-dihydrophenylacetyl-CoA Hydratase/Isomerase/Ketothiolase complex
   CoA + 2 H2O + 1,2-Dihydroxy-1,2-dihydrophenylacetyl-CoA => (3S)-3-Hydroxyadipyl-CoA + Acetyl-CoA + H+ + H2  (cytosol)
   Genes: WP_058245667.1 and WP_058248590.1 and WP_058248814.1
Subsystem: Phenylacetyl-CoA pathway

1. FAS200
   3 H+ + Malonyl-CoA + 2 NADPH + Octadecanoate (n-C18:0) => CO2 + CoA + H2O + 2 NADP+ + Arachidic acid  (cytosol)
Subsystem: Fatty Acid Metabolism

1. Formate Dehydrogenase(Ferredoxin dependent)
   CO2 + H+ + Ferredoxin (reduced form 4:2) => Formate + Ferredoxin (oxidized form 4:2)  (cytosol)
   Genes: WP_058245985.1
Subsystem: Wood Ljungadhl Pathway

1. FMN dependent monooxygenase  taurine
   O2 + Taurine + Flavin mononucleotide reduced => FMN + H+ + H2O + Sulfite + Aminoacetaldehyde  (cytosol)
Subsystem: Phosphate and sulfur

1. Ferredoxin---NADP+ reductase, EC 1.18.1.2
   H+ + NADP+ + 2 Reduced ferredoxin <=> NADPH + 2 Oxidized ferredoxin  (cytosol)
2. Succinate dehydrogenase (periplasm)
   Succinate [cytosol] + Plastoquinone [periplasm] => Fumarate [cytosol] + Plastoquinol [periplasm]
Subsystem: Photosynthesis

1. GADktpp, EC 1.1.99.3
   FAD [cytosol] + D-Gluconate [periplasm] <=> FADH2 [cytosol] + 2-Dehydro-D-gluconate [periplasm]
Subsystem: Glycolysis

1. Beta-glucuronidase (tryptophanyl)
   H2O + Tryptophanyl-beta-D-glucuronide => D-Glucuronate + H+ + L-Tryptophan  (cytosol)
2. Glucuronosyltransferase (tryptophanyl)
   L-Tryptophan + UDP-D-glucuronate <=> UDP + Tryptophanyl-beta-D-glucuronide  (cytosol)
Subsystem: Galactose metabolism

1. Glucan hydrolysis by beta-1,4- and beta-1,3 glucosidase
   3 H2O + Beta-1,3/1,4-glucan (Barley, n=4, Glc beta1->3,4 Glc) => 4 D-Glucose  (cytosol)
   Genes: WP_058248689.1
2. Glucan hydrolysis by beta-1,4- and beta-1,3 glucosidase
   5 H2O + Beta-1,3/1,4-glucan (Barley, n=6, Glc beta1->3,4 Glc) => 6 D-Glucose  (cytosol)
   Genes: WP_058248689.1
Subsystem: Glucan Metabolism

1. Gnnuc, EC 3.2.2.8
   Guanosine + H2O => Guanine + D-Ribose  (cytosol)
   Genes: WP_058246680.1
Subsystem: Purine metabolism

1. Glutathione peridoxase, EC 1.11.1.9
   2 Reduced glutathione + Hydrogen peroxide => Oxidized glutathione + 2 H2O  (cytosol)
   Genes: WP_058246339.1
Subsystem: Glutathione metabolism

1. HCO3 equilibration reaction, EC 4.2.1.1
   CO2 + H2O <=> H+ + Bicarbonate  (cytosol)
   Genes: WP_058245661.1 (can also be spontaneous)
Subsystem: Butanoate metabolism

1. Hydroxymethylglutaryl-CoA lyase, EC 4.1.3.4
   Hydroxymethylglutaryl CoA => Acetoacetate + Acetyl-CoA  (cytosol)
   Genes: WP_058248384.1 or WP_058248856.1
Subsystem: Terpenoid backbone biosynthesis

1. Hydrogenase (menaquinone8: 2 protons)
   2 H+ [cytosol] + H2 [cytosol] + Menaquinone 8 [cytosol] => Menaquinol 8 [cytosol] + 2 H+ [extracellular space]
   Genes: WP_058246207.1 and WP_058246209.1 and WP_058246210.1
2. NADH dehydrogenase
   3 H+ [cytosol] + NADH [cytosol] + Ubiquinone [cytosol] => NAD+ [cytosol] + 2 H+ [extracellular space] + Ubiquinol [cytosol]
   Genes: WP_058246487.1
Subsystem: Energy Metabolism

1. Isocitrate transport inout via proton symport
   H+ [extracellular space] + Isocitrate [extracellular space] <=> H+ [cytosol] + Isocitrate [cytosol]
Subsystem: ICIT transport

1. B-ketoacyl synthetase (palmitate, n-C16:0), EC 2.3.1.85
   Acetyl-CoA + 20 H+ + 7 Malonyl-CoA + 14 NADPH => 7 CO2 + 8 CoA + 6 H2O + Hexadecanoate (n-C16:0) + 14 NADP+  (cytosol)
   Genes: WP_058246876.1 and WP_058248461.1
Subsystem: Fatty acid elongation

1. Potassium transport out via proton antiport
   Potassium [cytosol] + H+ [extracellular space] => H+ [cytosol] + Potassium [extracellular space]
   Genes: WP_058248743.1 or WP_058248744.1 or WP_058248745.1 or WP_058248748.1
Subsystem: Channel-type facilitator

1. Laminaribiase
   H2O + Laminaribiose => 2 D-Glucose  (cytosol)
   Genes: WP_058248689.1
Subsystem: Laminarine Metabolism

1. Myo Inositol 1 phosphate synthase, EC 5.5.1.4
   D-Glucose 6-phosphate => 1D-myo-Inositol 1-phosphate  (cytosol)
Subsystem: Inositol phosphate metabolism

1. Methylmalonate-semialdehyde dehydrogenase (malonic semialdehyde), EC 1.2.1.27
   CoA + Malonate semialdehyde + NAD+ => Acetyl-CoA + CO2 + NADH  (cytosol)
   Genes: WP_058246814.1
Subsystem: Inositol Metabolism

1. Ammomnium proton dissociation
   H+ + Ammonia <=> Ammonium  (cytosol)
   Genes: none (spontaneous)
Subsystem: Other

1. Nucleoside-triphosphatase (ATP), EC 3.6.4.9
   ATP + H2O => ADP + H+ + Phosphate  (cytosol)
   Genes: WP_058246635.1 or WP_058247355.1 or WP_058247888.1
2. ATP maintenance requirement, EC 3.6.1.15, 3.6.1.3, 3.6.1.5
   ATP + H2O => ADP + H+ + Phosphate  (cytosol)
   Genes: none (spontaneous)
Subsystem: Biomass and maintenance functions

1. Phenylacetic acid transport via outer membrane porin
   Phenylacetic acid [extracellular space] <=> Phenylacetic acid [periplasm]
   Genes: WP_058249497.1
Subsystem: Aromatic Acid Breakdown

1. Pyruvate dehydrogenase (lipoamide), EC 1.2.4.1
   H+ + Pyruvate + Lipoamide => CO2 + S-Acetyldihydrolipoamide  (cytosol)
   Genes: WP_058246654.1 or WP_058248185.1
2. Pyruvate dehydrogenase (dihydrolipoamide) reversible, EC 2.3.1.12
   CoA + S-Acetyldihydrolipoamide <=> Acetyl-CoA + Dihydrolipoamide  (cytosol)
   Genes: WP_058248186.1
Subsystem: Gluconeogenesis

1. Phenylacetyl-CoA oxygenase/reductase
   H2 + O2 + Phenylacetyl-CoA => 1,2-Dihydroxy-1,2-dihydrophenylacetyl-CoA  (cytosol)
   Genes: WP_058248585.1 and WP_058248586.1 and WP_058248587.1 and WP_058248588.1 and WP_058248589.1
Subsystem: Phenylalanine metabolism

1. Polyphosphate kinase
   ATP + Diphosphate => ADP + Inorganic triphosphate  (cytosol)
   Genes: WP_058246540.1 or WP_058246895.1
2. Polyphosphate kinase
   ATP + Phosphate => ADP + Diphosphate  (cytosol)
   Genes: WP_058246895.1
Subsystem: Respiration

1. Phosphoribulokinase, EC 2.7.1.19
   ATP + D-Ribulose 5-phosphate => ADP + H+ + D-Ribulose 1,5-bisphosphate  (cytosol)
Subsystem: Calvin cycle/Pentose phosphate pathway

1. Pyridoxine oxidase, EC 1.4.3.5
   O2 + Pyridoxine => Hydrogen peroxide + Pyridoxal  (cytosol)
   Genes: WP_058246949.1
Subsystem: Vitamin B6 metabolism

1. Pyridoxal oxidase, EC 1.4.3.5
   2 Hydrogen peroxide + Pyridoxamine => 2 H2O + Ammonium + 0.5 O2 + Pyridoxal  (cytosol)
   Genes: WP_058246949.1
Subsystem: Pyridoxine Metabolism

1. Ribulose-bisphosphate carboxylase, EC 4.1.1.39
   O2 + D-Ribulose 1,5-bisphosphate => 2-Phosphoglycolate + 3-Phospho-D-glycerate + 2 H+  (cytosol)
   Genes: WP_058249329.1 and WP_083499963.1
Subsystem: Carbon fixation

1. Ribitol transport in via proton symporter
   H+ [extracellular space] + Ribitol [extracellular space] => H+ [cytosol] + Ribitol [cytosol]
2. Ribitol dehydrogenase, EC 1.1.1.56
   NAD+ + Ribitol <=> H+ + NADH + D-Ribulose  (cytosol)
   Genes: WP_058248543.1
Subsystem: Pentose and glucuronate interconversions

1. D sorbitol transport in via proton symport
   H+ [extracellular space] + D-Sorbitol [extracellular space] => H+ [cytosol] + D-Sorbitol [cytosol]
Subsystem: Secondary transporters

1. Sucrose phosphate synthase, EC 2.4.1.14
   D-Fructose 6-phosphate + UDPglucose => H+ + Sucrose 6-phosphate + UDP  (cytosol)
   Genes: WP_058247895.1
Subsystem: Glycogen and sucrose metabolism

1. Serine-pyruvate aminotransferase, EC 2.6.1.51
   Pyruvate + L-Serine <=> L-Alanine + Hydroxypyruvate  (cytosol)
   Genes: WP_058247105.1 or WP_058248909.1
Subsystem: Alanine, aspartate and glutamate metabolism

1. Succinyl-coA reductase (NADPH), EC 1.2.1.76
   H+ + NADPH + Succinyl-CoA <=> CoA + NADP+ + Succinic semialdehyde  (cytosol)
   Genes: WP_058249237.1
Subsystem: Oxidoreduction of electron transfer metabolites

1. Succinate transport via ABC system
   ATP [cytosol] + H2O [cytosol] + Succinate [extracellular space] => ADP [cytosol] + H+ [cytosol] + Phosphate [cytosol] + Succinate [cytosol]
   Genes: WP_058248659.1
Subsystem: SUCC transport

1. Hydrogen peroxide reductase (thioredoxin), EC 1.11.1.16
   Hydrogen peroxide + Reduced thioredoxin => 2 H2O + Oxidized thioredoxin  (cytosol)
   Genes: (WP_058246650.1 and WP_058247809.1) or (WP_058246650.1 and WP_058248016.1)
Subsystem: Cofactor and Prosthetic Group Metabolism

1. Tryptophan transaminase, EC 2.6.1.27
   2-Oxoglutarate + L-Tryptophan <=> L-Glutamate + Indolepyruvate  (cytosol)
   Genes: WP_058246230.1 or WP_058246891.1 or WP_058246944.1 or WP_058247413.1 or WP_058249223.1 or WP_058249494.1
Subsystem: Tryptophan metabolism

1. Urease, EC 3.5.1.5
   2 H+ + H2O + Urea => CO2 + 2 Ammonium  (cytosol)
   Genes: (WP_058245939.1 and WP_058245940.1 and WP_058245942.1) or (WP_058245939.1 and WP_058245940.1 and WP_058245942.1 and WP_058245944.1 and WP_058245945.1 and WP_058245946.1 and WP_083499757.1)
Subsystem: UREA CYCLE

1. Urea transport via ABC system (periplasm)
   ATP [cytosol] + H2O [cytosol] + Urea [periplasm] => ADP [cytosol] + H+ [cytosol] + Phosphate [cytosol] + Urea [cytosol]
   Genes: WP_058245932.1 and WP_058245933.1 and WP_058245934.1 and WP_058245937.1 and WP_058247137.1
Subsystem: Transport, ABC system

1. Exo-xylosidase
   2 H2O + Xylotriose <=> 3 D-Xylose  (cytosol)
   Genes: WP_058248689.1
2. Exo-xylosidase
   H2O + Xylobiose <=> 2 D-Xylose  (cytosol)
   Genes: WP_058248689.1
Subsystem: Xylan Metabolism